# "cell > cell death > plants;misc > other Ferredoxins and Rieske domain;misc

Organism: Chlamydomonas reinhardtii
Source: MapMan bin assignment (MapMan 3, JGI v5.5)

"cell > cell death > plants;misc > other Ferredoxins and Rieske domain;misc > gluco-, galacto- and mannosidases" (1):
CHLRE_10g450550v5

Parent bin: "cell > cell death > plants;misc
Child terms with annotated genes: "cell > cell death > plants;misc > other Ferredoxins and Rieske domain;misc > gluco-, galacto- and mannosidases" (1)
